CRISPR-Cas system in Phytobacter MRY16-398

Genome GCF_003925915.1 (Gammaproteobacteria); 5 of 46 orthologous groups present.

- Cas3, CRISPR-Cas type I system-associated endonuclease/helicase Cas3 (COG1203): MRY16398_RS05250 (WP_125123937.1, 888 aa)
- Csa3, CRISPR-associated protein Csa3, CARF domain (COG3415): MRY16398_RS29680 (WP_004196353.1, 446 aa)
- Cas6e, CRISPR-Cas system endoribonuclease Cas6e, RAMP superfamily (COG5934): MRY16398_RS05265 (WP_125123940.1, 352 aa)
- Cas8e, CRISPR-Cas system type I-E effector complex large subunit Cas8e (COG5942): MRY16398_RS05255 (WP_125123938.1, 518 aa)
- Cse2gr11, CRISPR-Cas system type I-E effector complex small subunit Cse2 (COG5949): MRY16398_RS05260 (WP_125123939.1, 184 aa)
Not found in this genome: Csm5 (COG1332), Cmr4 (COG1336), Csm3 (COG1337), Cas2 (COG1343), Cas10 (COG1353), Cmr1 (COG1367), Csm2 (COG1421), Cas4 (COG1468), Csx1 (COG1517), Cas1 (COG1518), Csm4 (COG1567), Cas6 (COG1583), Cmr6 (COG1604), Cas5 (COG1688), Cmr3 (COG1769), Cas7 (COG1857), Cas3 (COG2254), Cmr5 (COG3337), Cas9 (COG3513), Cas7 (COG3649), Csm6 (COG4006), Cas4 (COG4343), Cas6a (COG5551), Cas10d (COG5930), Cas12a (COG5931), Cas3f (COG5932), Cas5f (COG5933), Cas6f (COG5935), Cas7f (COG5936), Cas8a4 (COG5937), Cas8b1 (COG5938), Cas8b2 (COG5939), Cas8b3 (COG5940), Cas8c (COG5941), Cas8f (COG5943), Cas8g1 (COG5944), Csb1gr7 (COG5945), Csb5gr5 (COG5946), Csc1gr5 (COG5947), Csc2gr7 (COG5948), Csx10gr5 (COG5950)
